Organism: Anas platyrhynchos platyrhynchos. Proteins placed by automatic annotation (unreviewed entries).

Sub-pathway: D-glyceraldehyde 3-phosphate and acetaldehyde from 2-deoxy-alpha-D-ribose 1-phosphate
Step 2 of 2: deoxyribose-phosphate aldolase (EC 4.1.2.4). Genes: STRAP (U3ITW0)
  2-deoxy-D-ribose 5-phosphate = D-glyceraldehyde 3-phosphate + acetaldehyde [RHEA:12821]

Pathway: 2-deoxy-D-ribose 1-phosphate degradation (carbohydrate degradation) in Anas platyrhynchos platyrhynchos.
